Pathway: Fatty acid biosynthesis - Mogibacterium neglectum
KEGG pathway mnl00061
Organism: Mogibacterium neglectum (Prokaryotes > Bacteria > Clostridia > Mogibacterium)
Genes are placed on KEGG's reference pathway by orthology. The organism may not use every step.
Only part of this genome's gene assignments is listed here.
Class: Metabolism > Lipid metabolism

Reactions:
- Acetyl-[acyl-carrier protein] + Malonyl-[acyl-carrier protein] => Acetoacetyl-[acp]. Acetyl-[acyl-carrier protein] + Malonyl-[acyl-carrier protein] <=> Acetoacetyl-[acp] + CO2 + Acyl-carrier protein (R04355, EC 2.3.1.179). Catalysed by 3-oxoacyl-[acyl-carrier-protein] synthase II: fabF (QU661_02325).
- Acetoacetyl-[acp] <=> (3R)-3-Hydroxybutanoyl-[acyl-carrier protein]. (3R)-3-Hydroxybutanoyl-[acyl-carrier protein] + NADP+ <=> Acetoacetyl-[acp] + NADPH + H+ (R04533, EC 1.1.1.100). Catalysed by 3-oxoacyl-[acyl-carrier protein] reductase: fabG (QU661_02320).
- (3R)-3-Hydroxybutanoyl-[acyl-carrier protein] <=> But-2-enoyl-[acyl-carrier protein]. (3R)-3-Hydroxybutanoyl-[acyl-carrier protein] <=> But-2-enoyl-[acyl-carrier protein] + H2O (R04428, EC 4.2.1.59). Catalysed by 3-hydroxyacyl-[acyl-carrier-protein] dehydratase: fabZ (QU661_02330).
- Butyryl-[acp] + Malonyl-[acyl-carrier protein] => 3-Oxohexanoyl-[acp]. Butyryl-[acp] + Malonyl-[acyl-carrier protein] <=> 3-Oxohexanoyl-[acp] + CO2 + Acyl-carrier protein (R04952, EC 2.3.1.179). Catalysed by 3-oxoacyl-[acyl-carrier-protein] synthase II: fabF.
- 3-Oxohexanoyl-[acp] <=> (3R)-3-Hydroxyhexanoyl-[acyl-carrier protein]. (3R)-3-Hydroxyhexanoyl-[acyl-carrier protein] + NADP+ <=> 3-Oxohexanoyl-[acp] + NADPH + H+ (R04953, EC 1.1.1.100). Catalysed by 3-oxoacyl-[acyl-carrier protein] reductase: fabG.
- (3R)-3-Hydroxyhexanoyl-[acyl-carrier protein] <=> trans-Hex-2-enoyl-[acp]. (3R)-3-Hydroxyhexanoyl-[acyl-carrier protein] <=> trans-Hex-2-enoyl-[acp] + H2O (R04954, EC 4.2.1.59). Catalysed by 3-hydroxyacyl-[acyl-carrier-protein] dehydratase: fabZ.
- Hexanoyl-[acp] + Malonyl-[acyl-carrier protein] => 3-Oxooctanoyl-[acp]. Hexanoyl-[acp] + Malonyl-[acyl-carrier protein] <=> 3-Oxooctanoyl-[acp] + CO2 + Acyl-carrier protein (R04957, EC 2.3.1.179). Catalysed by 3-oxoacyl-[acyl-carrier-protein] synthase II: fabF.
- 3-Oxooctanoyl-[acp] <=> (3R)-3-Hydroxyoctanoyl-[acyl-carrier protein]. (3R)-3-Hydroxyoctanoyl-[acyl-carrier protein] + NADP+ <=> 3-Oxooctanoyl-[acp] + NADPH + H+ (R04536, EC 1.1.1.100). Catalysed by 3-oxoacyl-[acyl-carrier protein] reductase: fabG.
- (3R)-3-Hydroxyoctanoyl-[acyl-carrier protein] <=> trans-Oct-2-enoyl-[acp]. (3R)-3-Hydroxyoctanoyl-[acyl-carrier protein] <=> trans-Oct-2-enoyl-[acp] + H2O (R04537, EC 4.2.1.59). Catalysed by 3-hydroxyacyl-[acyl-carrier-protein] dehydratase: fabZ.
- Octanoyl-[acp] + Malonyl-[acyl-carrier protein] => 3-Oxodecanoyl-[acp]. Octanoyl-[acp] + Malonyl-[acyl-carrier protein] <=> 3-Oxodecanoyl-[acp] + CO2 + Acyl-carrier protein (R04960, EC 2.3.1.179). Catalysed by 3-oxoacyl-[acyl-carrier-protein] synthase II: fabF.
- 3-Oxodecanoyl-[acp] <=> (3R)-3-Hydroxydecanoyl-[acyl-carrier protein]. (3R)-3-Hydroxydecanoyl-[acyl-carrier protein] + NADP+ <=> 3-Oxodecanoyl-[acp] + NADPH (R04534, EC 1.1.1.100). Catalysed by 3-oxoacyl-[acyl-carrier protein] reductase: fabG.
- (3R)-3-Hydroxydecanoyl-[acyl-carrier protein] <=> trans-Dec-2-enoyl-[acp]. (3R)-3-Hydroxydecanoyl-[acyl-carrier protein] <=> trans-Dec-2-enoyl-[acp] + H2O (R04535, EC 4.2.1.59). Catalysed by 3-hydroxyacyl-[acyl-carrier-protein] dehydratase: fabZ.
- Decanoyl-[acp] + Malonyl-[acyl-carrier protein] => 3-Oxododecanoyl-[acp]. Decanoyl-[acp] + Malonyl-[acyl-carrier protein] <=> 3-Oxododecanoyl-[acp] + CO2 + Acyl-carrier protein (R04963, EC 2.3.1.179). Catalysed by 3-oxoacyl-[acyl-carrier-protein] synthase II: fabF.
- 3-Oxododecanoyl-[acp] <=> (3R)-3-Hydroxydodecanoyl-[acyl-carrier protein]. (3R)-3-Hydroxydodecanoyl-[acyl-carrier protein] + NADP+ <=> 3-Oxododecanoyl-[acp] + NADPH + H+ (R04964, EC 1.1.1.100). Catalysed by 3-oxoacyl-[acyl-carrier protein] reductase: fabG.
- (3R)-3-Hydroxydodecanoyl-[acyl-carrier protein] <=> trans-Dodec-2-enoyl-[acp]. (3R)-3-Hydroxydodecanoyl-[acyl-carrier protein] <=> trans-Dodec-2-enoyl-[acp] + H2O (R04965, EC 4.2.1.59). Catalysed by 3-hydroxyacyl-[acyl-carrier-protein] dehydratase: fabZ.
- Dodecanoyl-[acyl-carrier protein] + Malonyl-[acyl-carrier protein] => 3-Oxotetradecanoyl-[acp]. Dodecanoyl-[acyl-carrier protein] + Malonyl-[acyl-carrier protein] <=> 3-Oxotetradecanoyl-[acp] + CO2 + Acyl-carrier protein (R04726, EC 2.3.1.179). Catalysed by 3-oxoacyl-[acyl-carrier-protein] synthase II: fabF.
- 3-Oxotetradecanoyl-[acp] <=> (3R)-3-Hydroxytetradecanoyl-[acyl-carrier protein]. (3R)-3-Hydroxytetradecanoyl-[acyl-carrier protein] + NADP+ <=> 3-Oxotetradecanoyl-[acp] + NADPH + H+ (R04566, EC 1.1.1.100). Catalysed by 3-oxoacyl-[acyl-carrier protein] reductase: fabG.
- (3R)-3-Hydroxytetradecanoyl-[acyl-carrier protein] <=> trans-Tetradec-2-enoyl-[acp]. (3R)-3-Hydroxytetradecanoyl-[acyl-carrier protein] <=> trans-Tetradec-2-enoyl-[acp] + H2O (R04568, EC 4.2.1.59). Catalysed by 3-hydroxyacyl-[acyl-carrier-protein] dehydratase: fabZ.
- Tetradecanoyl-[acp] + Malonyl-[acyl-carrier protein] => 3-Oxohexadecanoyl-[acp]. Tetradecanoyl-[acp] + Malonyl-[acyl-carrier protein] <=> 3-Oxohexadecanoyl-[acp] + CO2 + Acyl-carrier protein (R04968, EC 2.3.1.179). Catalysed by 3-oxoacyl-[acyl-carrier-protein] synthase II: fabF.
- 3-Oxohexadecanoyl-[acp] <=> (3R)-3-Hydroxypalmitoyl-[acyl-carrier protein]. (3R)-3-Hydroxypalmitoyl-[acyl-carrier protein] + NADP+ <=> 3-Oxohexadecanoyl-[acp] + NADPH + H+ (R04543, EC 1.1.1.100). Catalysed by 3-oxoacyl-[acyl-carrier protein] reductase: fabG.
- (3R)-3-Hydroxypalmitoyl-[acyl-carrier protein] <=> trans-Hexadec-2-enoyl-[acp]. (3R)-3-Hydroxypalmitoyl-[acyl-carrier protein] <=> trans-Hexadec-2-enoyl-[acp] + H2O (R04544, EC 4.2.1.59). Catalysed by 3-hydroxyacyl-[acyl-carrier-protein] dehydratase: fabZ.
- Acetyl-CoA <=> Malonyl-CoA. ATP + Acetyl-CoA + HCO3- <=> ADP + Orthophosphate + Malonyl-CoA (R00742, EC 6.4.1.2). Catalysed by acetyl-CoA carboxylase, biotin carboxylase subunit: QU661_02290; acetyl-CoA carboxylase carboxyl transferase subunit alpha: accA (QU661_02300); acetyl-CoA carboxylase carboxyl transferase subunit beta: accD (QU661_02295); acetyl-CoA carboxylase biotin carboxyl carrier protein: QU661_02285.
- Hexadecanoic acid => Palmitoyl-CoA. ATP + Hexadecanoic acid + CoA <=> AMP + Palmitoyl-CoA + Diphosphate (R01280, EC 6.2.1.3). Catalysed by long-chain-fatty-acid---CoA ligase: QU661_06255.
- Acyl-[acyl-carrier protein] + Malonyl-[acyl-carrier protein] => 3-Oxoacyl-[acyl-carrier protein]. Acyl-[acyl-carrier protein] + Malonyl-[acyl-carrier protein] <=> 3-Oxoacyl-[acyl-carrier protein] + CO2 + Acyl-carrier protein (R02768, EC 2.3.1.179). Catalysed by 3-oxoacyl-[acyl-carrier-protein] synthase II: fabF.
- 3-Oxoacyl-[acyl-carrier protein] <=> (3R)-3-Hydroxyacyl-[acyl-carrier protein]. (3R)-3-Hydroxyacyl-[acyl-carrier protein] + NADP+ <=> 3-Oxoacyl-[acyl-carrier protein] + NADPH + H+ (R02767, EC 1.1.1.100). Catalysed by 3-oxoacyl-[acyl-carrier protein] reductase: fabG.
- (3R)-3-Hydroxyacyl-[acyl-carrier protein] <=> trans-2,3-Dehydroacyl-[acyl-carrier protein]. (3R)-3-Hydroxyacyl-[acyl-carrier protein] <=> trans-2,3-Dehydroacyl-[acyl-carrier protein] + H2O (R10208, EC 4.2.1.59). Catalysed by 3-hydroxyacyl-[acyl-carrier-protein] dehydratase: fabZ.
- Hexadecanoyl-[acp] + Malonyl-[acyl-carrier protein] => 3-Oxostearoyl-[acp]. Hexadecanoyl-[acp] + Malonyl-[acyl-carrier protein] <=> 3-Oxostearoyl-[acp] + Acyl-carrier protein + CO2 (R07762, EC 2.3.1.179). Catalysed by 3-oxoacyl-[acyl-carrier-protein] synthase II: fabF.
- 3-Oxostearoyl-[acp] <=> (3R)-3-Hydroxyoctadecanoyl-[acyl-carrier protein]. 3-Oxostearoyl-[acp] + NADPH + H+ <=> (3R)-3-Hydroxyoctadecanoyl-[acyl-carrier protein] + NADP+ (R07763, EC 1.1.1.100). Catalysed by 3-oxoacyl-[acyl-carrier protein] reductase: fabG.
- (3R)-3-Hydroxyoctadecanoyl-[acyl-carrier protein] <=> (2E)-Octadecenoyl-[acp]. (3R)-3-Hydroxyoctadecanoyl-[acyl-carrier protein] <=> (2E)-Octadecenoyl-[acp] + H2O (R07764, EC 2.3.1.-, 4.2.1.-). Catalysed by 3-hydroxyacyl-[acyl-carrier-protein] dehydratase: fabZ.
- Long-chain fatty acid => Long-chain acyl-CoA. ATP + Long-chain fatty acid + CoA <=> AMP + Diphosphate + Long-chain acyl-CoA (R00390, EC 6.2.1.3). Catalysed by long-chain-fatty-acid---CoA ligase: QU661_06255.

Modules complete in this genome:
- beta-Oxidation, acyl-CoA synthesis (M00086)
